Protein lipoylation via exogenous pathway in Acidianus ambivalens

Class: Protein modification. Proteins placed by automatic annotation (unreviewed entries).

Sub-pathway: protein N(6)-(lipoyl)lysine from lipoate
Step 1 of 2: lipoate--protein ligase (EC 6.3.1.20). Genes: D1866_03490 (A0A650CY92)
  L-lysyl-[lipoyl-carrier protein] + (R)-lipoate + ATP = N(6)-[(R)-lipoyl]-L-lysyl-[lipoyl-carrier protein] + AMP + diphosphate + H(+) [RHEA:49288]
